Pathway: Exopolysaccharide biosynthesis - Enterococcus hirae
KEGG pathway ehr00543
Organism: Enterococcus hirae (Prokaryotes > Bacteria > Bacilli > Enterococcus)
Projected from a reference pathway through KEGG orthologs, so not all of it need apply to this organism.
Class: Metabolism > Glycan biosynthesis and metabolism

[Genes]
- EHR_00215: glycosyl transferase, group 4 family protein [K02851; EC 2.7.8.33, 2.7.8.35]
- EHR_05485: serine O-acetyltransferase [K00640; EC 2.3.1.30]
